Pathway: Folate biosynthesis - Leptotrichia trevisanii
KEGG pathway lte00790
Organism: Leptotrichia trevisanii (Prokaryotes > Bacteria > Fusobacteriota > Leptotrichia)
The steps and any description are KEGG's general ones. This genome's genes are matched to them by orthology.
Only part of this genome's gene assignments is listed here.
Class: Metabolism > Metabolism of cofactors and vitamins

[Tetrahydrofolate biosynthesis, GTP => THF (module M00126, complete in this genome)]
1) GTP => Formamidopyrimidine nucleoside triphosphate. GTP + H2O <=> Formamidopyrimidine nucleoside triphosphate (R00428, EC 3.5.4.16). Catalysed by GTP cyclohydrolase IA: JMUB4039_1358.
2) Formamidopyrimidine nucleoside triphosphate => 2,5-Diaminopyrimidine nucleoside triphosphate. Formamidopyrimidine nucleoside triphosphate + H2O <=> 2,5-Diaminopyrimidine nucleoside triphosphate + Formate (R05046, EC 3.5.4.16). Catalysed by GTP cyclohydrolase IA: JMUB4039_1358.
3) 2,5-Diaminopyrimidine nucleoside triphosphate <=> 2,5-Diamino-6-(5'-triphosphoryl-3',4'-trihydroxy-2'-oxopentyl)-amino-4-oxopyrimidine (R05048, EC 3.5.4.16). Catalysed by GTP cyclohydrolase IA: JMUB4039_1358.
4) 2,5-Diamino-6-(5'-triphosphoryl-3',4'-trihydroxy-2'-oxopentyl)-amino-4-oxopyrimidine => 7,8-Dihydroneopterin 3'-triphosphate. 7,8-Dihydroneopterin 3'-triphosphate + H2O <=> 2,5-Diamino-6-(5'-triphosphoryl-3',4'-trihydroxy-2'-oxopentyl)-amino-4-oxopyrimidine (R04639, EC 3.5.4.16). Catalysed by GTP cyclohydrolase IA: JMUB4039_1358.
5) 7,8-Dihydroneopterin 3'-triphosphate => Dihydroneopterin phosphate. 7,8-Dihydroneopterin 3'-triphosphate + H2O <=> Dihydroneopterin phosphate + Diphosphate (R04638, EC 3.6.1.67). Catalysed by dihydroneopterin triphosphate pyrophosphohydrolase: JMUB4039_1351.
6) Dihydroneopterin phosphate => 7,8-Dihydroneopterin. Reaction R04621.
7) 7,8-Dihydroneopterin => 6-(Hydroxymethyl)-7,8-dihydropterin. 7,8-Dihydroneopterin <=> Glycolaldehyde + 6-(Hydroxymethyl)-7,8-dihydropterin (R03504, EC 4.1.2.25). Catalysed by 7,8-dihydroneopterin aldolase/epimerase/oxygenase: JMUB4039_1360.
8) 6-(Hydroxymethyl)-7,8-dihydropterin => 6-Hydroxymethyl-7,8-dihydropterin diphosphate. ATP + 6-(Hydroxymethyl)-7,8-dihydropterin <=> AMP + 6-Hydroxymethyl-7,8-dihydropterin diphosphate (R03503, EC 2.7.6.3). Catalysed by 2-amino-4-hydroxy-6-hydroxymethyldihydropteridine diphosphokinase: JMUB4039_1359.
9) From the product of step 7: 6-(Hydroxymethyl)-7,8-dihydropterin => Dihydropteroate. 6-(Hydroxymethyl)-7,8-dihydropterin + 4-Aminobenzoate <=> Dihydropteroate + H2O (R03066, EC 2.5.1.15). Catalysed by dihydropteroate synthase: JMUB4039_1352.
10) From the product of step 8: 6-Hydroxymethyl-7,8-dihydropterin diphosphate => Dihydropteroate. 6-Hydroxymethyl-7,8-dihydropterin diphosphate + 4-Aminobenzoate <=> Diphosphate + Dihydropteroate (R03067, EC 2.5.1.15). Catalysed by dihydropteroate synthase: JMUB4039_1352.
11) Dihydropteroate => Dihydrofolate. ATP + Dihydropteroate + L-Glutamate <=> ADP + Orthophosphate + Dihydrofolate (R02237, EC 6.3.2.12, 6.3.2.17). Catalysed by dihydrofolate synthase / folylpolyglutamate synthase: JMUB4039_0656, JMUB4039_1353.
12) Dihydrofolate <=> Tetrahydrofolate. Tetrahydrofolate + NAD+ <=> Dihydrofolate + NADH + H+ (R00936, EC 1.5.1.3). Catalysed by dihydrofolate reductase: JMUB4039_1662. Alternatively: Tetrahydrofolate + NADP+ <=> Dihydrofolate + NADPH + H+ (R00939, EC 1.5.1.3). Catalysed by dihydrofolate reductase: JMUB4039_1662.

[Further reactions]
  GTP => 2,5-Diamino-6-(5-phospho-D-ribosylamino)pyrimidin-4(3H)-one. GTP + 4 H2O <=> Formate + 2,5-Diamino-6-(5-phospho-D-ribosylamino)pyrimidin-4(3H)-one + 2 Orthophosphate (R00425, EC 3.5.4.25). Catalysed by 3,4-dihydroxy 2-butanone 4-phosphate synthase / GTP cyclohydrolase II: JMUB4039_1628.
  7,8-Dihydroneopterin => 7,8-Dihydroxanthopterin. 7,8-Dihydroneopterin + Oxygen <=> 7,8-Dihydroxanthopterin + Formate + Glycolaldehyde (R11037, EC 1.13.11.81). Catalysed by 7,8-dihydroneopterin aldolase/epimerase/oxygenase: JMUB4039_1360.
  7,8-Dihydroneopterin <=> 7,8-Dihydromonapterin (R11073, EC 5.1.99.8). Catalysed by 7,8-dihydroneopterin aldolase/epimerase/oxygenase: JMUB4039_1360.
  Dihydrofolate <=> Folate. Dihydrofolate + NAD+ <=> Folate + NADH + H+ (R02235, EC 1.5.1.3). Catalysed by dihydrofolate reductase: JMUB4039_1662.
  Folate => Tetrahydrofolate. Tetrahydrofolate + 2 NAD+ <=> Folate + 2 NADH + 2 H+ (R00937, EC 1.5.1.3). Catalysed by dihydrofolate reductase: JMUB4039_1662.
  Tetrahydrofolate <=> THF-L-glutamate. ATP + Tetrahydrofolate + L-Glutamate <=> ADP + Orthophosphate + THF-L-glutamate (R00942, EC 6.3.2.17). Catalysed by dihydrofolate synthase / folylpolyglutamate synthase: JMUB4039_0656, JMUB4039_1353.
  Folate => Tetrahydrofolate. Tetrahydrofolate + 2 NADP+ <=> Folate + 2 NADPH + 2 H+ (R00940, EC 1.5.1.3). Catalysed by dihydrofolate reductase: JMUB4039_1662.
  Dihydrofolate <=> Folate. Dihydrofolate + NADP+ <=> Folate + NADPH + H+ (R02236, EC 1.5.1.3). Catalysed by dihydrofolate reductase: JMUB4039_1662.
  7,8-Dihydrobiopterin => Tetrahydrobiopterin. Tetrahydrobiopterin + NADP+ <=> 7,8-Dihydrobiopterin + NADPH + H+ (R11765, EC 1.5.1.3). Catalysed by dihydrofolate reductase: JMUB4039_1662.
  THF-polyglutamate <=> THF-polyglutamate. ATP + THF-polyglutamate(n) + L-Glutamate <=> ADP + Orthophosphate + THF-polyglutamate(n+1) (R04241, EC 6.3.2.17). Catalysed by dihydrofolate synthase / folylpolyglutamate synthase: JMUB4039_0656, JMUB4039_1353.

[Modules complete in this genome]
  Tetrahydrofolate biosynthesis, GTP => THF (M00126)
